A KEGG organism pathway
Organism: Chryseobacterium lactis (Prokaryotes > Bacteria > Bacteroidota > Chryseobacterium)
Genes are placed on KEGG's reference pathway by orthology. The organism may not use every step.

Reactions:
* Succinate semialdehyde => Succinate. Succinate semialdehyde + NAD+ + H2O <=> Succinate + NADH + H+ (R00713, EC 1.2.1.16). Catalysed by succinate-semialdehyde dehydrogenase / glutarate-semialdehyde dehydrogenase: EG342_02550.
* Succinate semialdehyde => Succinate. Succinate semialdehyde + NADP+ + H2O <=> Succinate + NADPH + H+ (R00714, EC 1.2.1.16, 1.2.1.79). Catalysed by succinate-semialdehyde dehydrogenase / glutarate-semialdehyde dehydrogenase: EG342_02550.
* L-Glutamate <=> Ammonia + 2-Oxoglutarate. L-Glutamate + NADP+ + H2O <=> 2-Oxoglutarate + Ammonia + NADPH + H+ (R00248, EC 1.4.1.4). Catalysed by glutamate dehydrogenase (NADP+): EG342_06160.
* L-Glutamate => L-Glutamine. ATP + L-Glutamate + Ammonia <=> ADP + Orthophosphate + L-Glutamine (R00253, EC 6.3.1.2). Catalysed by glutamine synthetase: EG342_06400.
* L-Glutamine => Ammonia + L-Glutamate. L-Glutamine + H2O <=> L-Glutamate + Ammonia (R00256, EC 3.5.1.2, 6.3.5.5). Catalysed by glutaminase: glsA (EG342_23185); carbamoyl-phosphate synthase large subunit: EG342_14960; carbamoyl-phosphate synthase small subunit: EG342_14955.
* L-Glutamine => Carbamoyl phosphate. 2 ATP + L-Glutamine + HCO3- + H2O <=> 2 ADP + Orthophosphate + L-Glutamate + Carbamoyl phosphate (R00575, EC 6.3.5.5). Catalysed by carbamoyl-phosphate synthase large subunit: EG342_14960; carbamoyl-phosphate synthase small subunit: EG342_14955.
* 2-Oxoglutaramate => 2-Oxoglutarate. 2-Oxoglutaramate + H2O <=> 2-Oxoglutarate + Ammonia (R00269, EC 3.5.1.3). Catalysed by omega-amidase: EG342_04370.
* L-Glutamine => D-Glucosamine 6-phosphate. L-Glutamine + D-Fructose 6-phosphate <=> L-Glutamate + D-Glucosamine 6-phosphate (R00768, EC 2.6.1.16). Catalysed by glutamine---fructose-6-phosphate transaminase (isomerizing): glmS (EG342_10785).
* L-Glutamine => 5-Phosphoribosylamine. 5-Phosphoribosylamine + Diphosphate + L-Glutamate <=> L-Glutamine + 5-Phospho-alpha-D-ribose 1-diphosphate + H2O (R01072, EC 2.4.2.14). Catalysed by amidophosphoribosyltransferase: EG342_17535.
* (S)-1-Pyrroline-5-carboxylate <=> L-Glutamate. (S)-1-Pyrroline-5-carboxylate + NAD+ + 2 H2O <=> L-Glutamate + NADH + H+ (R00707, EC 1.2.1.88). Catalysed by 1-pyrroline-5-carboxylate dehydrogenase: pruA (EG342_23330).
* (S)-1-Pyrroline-5-carboxylate <=> L-Glutamate. (S)-1-Pyrroline-5-carboxylate + NADP+ + 2 H2O <=> L-Glutamate + NADPH + H+ (R00708, EC 1.2.1.88). Catalysed by 1-pyrroline-5-carboxylate dehydrogenase: pruA.
* Pyruvate => L-Alanine. L-Alanine + NAD+ + H2O <=> Pyruvate + Ammonia + NADH + H+ (R00396, EC 1.4.1.1). Catalysed by alanine dehydrogenase: EG342_13315.
* 2-Oxosuccinamate => Oxaloacetate. 2-Oxosuccinamate + H2O <=> Oxaloacetate + Ammonia (R00348, EC 3.5.1.3). Catalysed by omega-amidase: EG342_04370.
* L-Aspartate <=> Oxaloacetate. L-Aspartate + 2-Oxoglutarate <=> Oxaloacetate + L-Glutamate (R00355, EC 2.6.1.1). Catalysed by aspartate aminotransferase: EG342_01025, EG342_16315, EG342_18755.
* L-Aspartate => Oxaloacetate. L-Aspartate + H2O + Oxygen <=> Oxaloacetate + Ammonia + Hydrogen peroxide (R00357, EC 1.4.3.16). Catalysed by L-aspartate oxidase: nadB (EG342_07015).
* L-Asparagine => L-Aspartate. L-Asparagine + H2O <=> L-Aspartate + Ammonia (R00485, EC 3.5.1.1). Catalysed by L-asparaginase: EG342_11490; L-asparaginase / beta-aspartyl-peptidase: EG342_19330.
* L-Aspartate => Fumarate. L-Aspartate <=> Fumarate + Ammonia (R00490, EC 4.3.1.1). Catalysed by aspartate ammonia-lyase: aspA (EG342_12440).
* L-Aspartate <=> L-Asparagine. ATP + L-Aspartate + L-Glutamine + H2O <=> AMP + Diphosphate + L-Asparagine + L-Glutamate (R00578, EC 6.3.5.4). Catalysed by asparagine synthase (glutamine-hydrolysing): asnB (EG342_03960), asnB (EG342_07230), EG342_11635.
* L-Aspartate => N6-(1,2-Dicarboxyethyl)-AMP. GTP + IMP + L-Aspartate <=> GDP + Orthophosphate + N6-(1,2-Dicarboxyethyl)-AMP (R01135, EC 6.3.4.4). Catalysed by adenylosuccinate synthase: EG342_02690, EG342_05270, EG342_12590.
* N6-(1,2-Dicarboxyethyl)-AMP => Fumarate. N6-(1,2-Dicarboxyethyl)-AMP <=> Fumarate + AMP (R01083, EC 4.3.2.2). Catalysed by adenylosuccinate lyase: EG342_21300.
* L-Aspartate => N-Carbamoyl-L-aspartate. Carbamoyl phosphate + L-Aspartate <=> Orthophosphate + N-Carbamoyl-L-aspartate (R01397, EC 2.1.3.2). Catalysed by aspartate carbamoyltransferase catalytic subunit: EG342_14950.
* L-Aspartate => N-(L-Arginino)succinate. ATP + L-Citrulline + L-Aspartate <=> AMP + Diphosphate + N-(L-Arginino)succinate (R01954, EC 6.3.4.5). Catalysed by argininosuccinate synthase: EG342_14905.
* N-(L-Arginino)succinate => Fumarate. N-(L-Arginino)succinate <=> Fumarate + L-Arginine (R01086, EC 4.3.2.1). Catalysed by argininosuccinate lyase: argH (EG342_14940).

This pathway is Alanine, aspartate and glutamate metabolism - Chryseobacterium lactis.
KEGG pathway clac00250
Class: Metabolism > Amino acid metabolism
